Organism: Salvia bowleyana
Source: MapMan bin assignment (PLAZA 5.0)

Genes assigned to this bin (1):
- SalBow7G3692

MapMan bin: Secondary metabolism > phenolics > flavonoid biosynthesis > polyketide/acetate pathway > enoyl-CoA hydratase (ECH)
Identifier: 9.2.2.1.1
Parent bin: Secondary metabolism > phenolics > flavonoid biosynthesis > polyketide/acetate pathway
